Glycolysis / Gluconeogenesis in Desulfonatronum lacustre DSM 10312
Subsystem of EMBL GEMs Desulfonatronum lacustre DSM 10312, a genome-scale metabolic model of Desulfonatronum lacustre DSM 10312. It holds 17 reactions and 28 genes.
The model file names no subsystems; reactions are grouped by the subsystem or pathway that their identifiers have in BiGG, VMH, KEGG or MetaCyc, so a group may be only a fragment of its pathway.

reaction | equation | compartment | EC | gene rule | PMID
Enolase | D-Glycerate 2-phosphate <-> H2O + Phosphoenolpyruvate | cytosol | 4.2.1.11 | WP_028571350.1 | -
Pyruvate kinase | ADP + H+ + Phosphoenolpyruvate -> ATP + Pyruvate | cytosol | 2.7.1.40 | WP_028571232.1 or WP_028573351.1 or WP_028573488.1 | -
L-lactate dehydrogenase | L-Lactate + NAD+ <-> H+ + NADH + Pyruvate | cytosol | 1.1.1.27 | WP_028571563.1 | -
Phosphoenolpyruvate synthase | ATP + H2O + Pyruvate -> AMP + 2 H+ + Phosphoenolpyruvate + Phosphate | cytosol | 2.7.9.2 | WP_028571008.1 | -
Fructose-bisphosphate aldolase | D-Fructose 1,6-bisphosphate <-> Dihydroxyacetone phosphate + Glyceraldehyde 3-phosphate | cytosol | 4.1.2.13 | WP_028572862.1 or WP_028573309.1 or WP_084032060.1 | -
Triose-phosphate isomerase | Dihydroxyacetone phosphate <-> Glyceraldehyde 3-phosphate | cytosol | 5.3.1.1 | WP_028571489.1 or WP_035261340.1 | -
Glyceraldehyde-3-phosphate dehydrogenase | Glyceraldehyde 3-phosphate + NAD+ + Phosphate <-> 3-Phospho-D-glyceroyl phosphate + H+ + NADH | cytosol | 1.2.1.59 | WP_028573052.1 or WP_028573345.1 | -
Phosphoglycerate kinase | 3-Phospho-D-glycerate + ATP <-> 3-Phospho-D-glyceroyl phosphate + ADP | cytosol | 2.7.2.3 | WP_028571489.1 | -
Fructose-bisphosphatase | D-Fructose 1,6-bisphosphate + H2O -> D-Fructose 6-phosphate + Phosphate | cytosol | 3.1.3.11 | WP_028573028.1 or WP_028573408.1 | -
Glucose-6-phosphate isomerase | D-Glucose 6-phosphate <-> D-Fructose 6-phosphate | cytosol | 5.3.1.9 | WP_028571113.1 | -
Hexokinase (D-glucose:ATP) | ATP + D-Glucose -> ADP + D-Glucose 6-phosphate + H+ | cytosol | 2.7.1.2 | WP_051434605.1 | -
Phosphoglycerate mutase | D-Glycerate 2-phosphate <-> 3-Phospho-D-glycerate | cytosol | 5.4.2.12 | WP_028570960.1 or WP_028572154.1 or WP_051434235.1 | -
1,4-alpha-glucan branching enzyme (glycogen -> bglycogen) | Glycogen -> Branching glycogen | cytosol | 2.4.1.18 | WP_084032013.1 | -
Glycogen debranching enzyme (bglycogen -> glycogen) | Branching glycogen -> Glycogen | cytosol | 2.4.1.18 | WP_051434476.1 | -
Glycogen phosphorylase | Glycogen + Phosphate -> D-Glucose 1-phosphate | cytosol | - | WP_028571702.1 or WP_028571849.1 or WP_084031866.1 or WP_084032013.1 | -
Glucose-1-phosphate adenylyltransferase | ATP + D-Glucose 1-phosphate + H+ -> ADPglucose + Diphosphate | cytosol | 2.7.7.27 | WP_028571381.1 | -
Glycogen synthase (ADPGlc) | ADPglucose -> ADP + Glycogen + H+ | cytosol | 2.4.1.21 | WP_028571084.1 or WP_084031797.1 | -

Genes: WP_028571350.1, WP_028572862.1, WP_028573309.1, WP_084032060.1, WP_028573028.1, WP_028573408.1, WP_028573052.1, WP_028573345.1, WP_084032013.1, WP_028571702.1, WP_028571849.1, WP_084031866.1, WP_028571084.1, WP_084031797.1, WP_051434476.1, WP_028571381.1, WP_051434605.1, WP_028571563.1, WP_028571113.1, WP_028571489.1, WP_028570960.1, WP_028572154.1, WP_051434235.1, WP_028571008.1, WP_028571232.1, WP_028573351.1, WP_028573488.1, WP_035261340.1